Organism: Carpinus fangiana
Source: MapMan bin assignment (PLAZA 5.0)

Glycosylase (3):
Cfa026683, Cfa001945, Cfa001944

Apurinic/apyrimidinic (AP) endonuclease activities (2):
Cfa016753, Cfa024213

Bifunctional glycosylase-lyase and endonuclease (2):
Cfa015153, Cfa026201

Glycosylase (1):
Cfa020149

Bifunctional glycosylase/lyase (1):
Cfa011221

Ligase (1):
Cfa010294

Protein (1):
Cfa002049

Uracil glycosylase (1):
Cfa008725

MapMan bin: DNA damage response > base excision repair (BER)
Identifier: 14.5
Parent bin: DNA damage response
Child terms with annotated genes: DNA damage response > base excision repair (BER) > formamidopyrimidine-DNA glycosylase (FPG1) (3); DNA damage response > base excision repair (BER) > apurinic/apyrimidinic (AP) endonuclease activities (2); DNA damage response > base excision repair (BER) > bifunctional glycosylase-lyase and endonuclease (NTH) (2); DNA damage response > base excision repair (BER) > methyladenine-DNA glycosylase (MAG) (1); DNA damage response > base excision repair (BER) > bifunctional DNA glycosylase/lyase (ROS1) (1); DNA damage response > base excision repair (BER) > DNA ligase (LIG1) (1); DNA damage response > base excision repair (BER) > DNA repair protein (XRCC1) (1); DNA damage response > base excision repair (BER) > uracil repair DNA glycosylase (UNG) (1)
